# Protein biosynthesis > organelle translation machineries > mitochondrial ribosome > large subunit proteome > mtRPL10 | psRPL10 component

Organism: Chondrus crispus
Source: MapMan bin assignment (Mercator4 X4, Ensembl Plants 39)

Genes assigned to this bin (1):
- CHC_T00003658001 (hypothetical protein)

Identifier: 17.6.1.1.10
Parent bin: Protein biosynthesis > organelle translation machineries > mitochondrial ribosome > large subunit proteome
